Organism: Baia soyae. Proteins placed by automatic annotation (unreviewed entries).

Member: UDP-N-acetylglucosamine diphosphorylase (EC 2.7.7.23); glucosamine-1-phosphate N-acetyltransferase (EC 2.3.1.157). Genes: glmU (EDD57_13827, A0A4R2RN90)
  N-acetyl-alpha-D-glucosamine 1-phosphate + UTP + H(+) = UDP-N-acetyl-alpha-D-glucosamine + diphosphate [RHEA:13509]
  alpha-D-glucosamine 1-phosphate + acetyl-CoA = N-acetyl-alpha-D-glucosamine 1-phosphate + CoA + H(+) [RHEA:13725]

Pathway: LPS lipid A biosynthesis (bacterial outer membrane biogenesis) in Baia soyae.
